Organism: Mycolicibacterium fallax. Proteins placed by automatic annotation (unreviewed entries).

Sub-pathway: L-leucine from 3-methyl-2-oxobutanoate
Step 1 of 4: 2-isopropylmalate synthase (EC 2.3.3.13). Genes: leuA (AWC04_02295, A0A1X1RKE1)
  3-methyl-2-oxobutanoate + acetyl-CoA + H2O = (2S)-2-isopropylmalate + CoA + H(+) [RHEA:21524]
Step 2 of 4: 3-isopropylmalate dehydratase (EC 4.2.1.33). Genes: leuD (AWC04_04880, A0A1X1RI81), leuC (AWC04_04875, A0A1X1RIB9)
  (2R,3S)-3-isopropylmalate = (2S)-2-isopropylmalate [RHEA:32287]
Step 3 of 4: 3-isopropylmalate dehydrogenase (EC 1.1.1.85). Genes: leuB (AWC04_04810, A0A1X1RIB1)
  (2R,3S)-3-isopropylmalate + NAD(+) = 4-methyl-2-oxopentanoate + CO2 + NADH [RHEA:32271]
Step 4 of 4: branched-chain-amino-acid transaminase (EC 2.6.1.42). Genes: AWC04_00570 (A0A1X1QVQ1)
  L-isoleucine + 2-oxoglutarate = (S)-3-methyl-2-oxopentanoate + L-glutamate [RHEA:24801]
  L-leucine + 2-oxoglutarate = 4-methyl-2-oxopentanoate + L-glutamate [RHEA:18321]
  L-valine + 2-oxoglutarate = 3-methyl-2-oxobutanoate + L-glutamate [RHEA:24813]

Pathway: L-leucine biosynthesis (amino-acid biosynthesis) in Mycolicibacterium fallax.
